Organism: Raoultibacter timonensis CE91-St30, genome GCF_022845715.1 (Actinomycetota); 4 of 14 orthologous groups of one pathway present.

- GlnS, Glutamyl-tRNA synthetase (COG0008; EC 6.1.1.17): MWL89_RS07035 (WP_102378371.1, 499 aa), MWL89_RS08320 (WP_244385691.1, 327 aa)
- HemN, Coproporphyrinogen III oxidase, SAM-dependent (COG0635; EC 1.3.98.3): MWL89_RS02975 (WP_244411701.1, 444 aa), MWL89_RS08690 (WP_102378056.1, 369 aa), MWL89_RS12995 (WP_244386534.1, 349 aa), MWL89_RS13125 (WP_244386575.1, 305 aa), MWL89_RS15500 (WP_244387255.1, 370 aa), MWL89_RS16080 (WP_244387401.1, 435 aa)
- FldA, Protoporphyrinogen IX dehydrogenase (menaquionone) (COG0716; EC 1.3.5.3): MWL89_RS09125 (WP_102377975.1, 140 aa), MWL89_RS11715 (WP_244386177.1, 160 aa), MWL89_RS12850 (WP_244386484.1, 170 aa), MWL89_RS14565 (WP_244386994.1, 210 aa)
- HemH, Protoheme ferro-lyase (ferrochelatase) (COG0276; EC 4.99.1.1): MWL89_RS08185 (WP_102378159.1, 341 aa)
Not found in this genome: HemA (COG0373), HemL (COG0001), HemB (COG0113), HemC (COG0181), HemD (COG1587), HemE (COG0407), HemF (COG0408), HemY (COG1232), HemJ (COG1981), CysG2 (COG1648)

Pathway or system: Heme biosynthesis.
